Biosynthesis of various plant secondary metabolites - Brachyspira murdochii
KEGG pathway brm00999
Organism: Brachyspira murdochii (Prokaryotes > Bacteria > Spirochaetota > Brachyspira)
Projected from a reference pathway through KEGG orthologs, so not all of it need apply to this organism.
Class: Metabolism > Biosynthesis of other secondary metabolites

Reactions
* L-Methionine => S-Adenosyl-L-methionine. Orthophosphate + Diphosphate + S-Adenosyl-L-methionine <=> ATP + L-Methionine + H2O (R00177, EC 2.5.1.6). Catalysed by S-adenosylmethionine synthetase: Bmur_0795.
* cis-beta-D-Glucosyl-2-hydroxycinnamate => cis-2-Hydroxycinnamate. cis-beta-D-Glucosyl-2-hydroxycinnamate + H2O <=> cis-2-Hydroxycinnamate + D-Glucose (R04998, EC 3.2.1.21). Catalysed by beta-glucosidase: Bmur_0251.
